EMBL GEMs Thermoactinomyces vulgaris NRRL F 5595, a genome-scale metabolic model of Thermoactinomyces vulgaris NRRL F 5595: subsystems with one or two reactions
The model file names no subsystems; reactions are grouped by the subsystem or pathway that their identifiers have in BiGG, VMH, KEGG or MetaCyc, so a group may be only a fragment of its pathway.

Benzoate degradation
1. 3-oxoadipyl-CoA thiolase, EC 2.3.1.174
   CoA + 3-Oxoadipyl-CoA → Acetyl-CoA + Succinyl-CoA  (cytosol)
   Genes: WP_022737873.1

Vitamins & Cofactor Biosynthesis
1. [acyl-carrier-protein] phosphodiesterase, EC 3.1.4.14
   Acyl carrier protein + H2O → Apoprotein + H+ + Pantetheine 4'-phosphate  (cytosol)
   Genes: WP_054095420.1

Propanoate metabolism
1. Acetyl-CoA synthase (propionate), EC 6.2.1.17
   ATP + CoA + Propionate (n-C3:0) → AMP + Propanoyl-CoA + Diphosphate  (cytosol)
   Genes: WP_054095934.1 or WP_083465171.1
2. Propionyl-CoA carboxylase, EC 6.4.1.3
   ATP + Bicarbonate + Propanoyl-CoA → ADP + H+ + (S)-Methylmalonyl-CoA + Phosphate  (cytosol)
   Genes: WP_022736471.1 or WP_054095390.1 or (WP_022736474.1 and WP_054095390.1)

Nucleotide Metabolism
1. Adenylate kinase (Inorganic triphosphate), EC 2.7.4.3
   AMP + Inorganic triphosphate ⇌ ADP + Diphosphate  (cytosol)
   Genes: WP_054095566.1
2. CTP synthase  NH3, EC 6.3.4.2
   ATP + Ammonium + UTP → ADP + CTP + 2 H+ + Phosphate  (cytosol)
   Genes: WP_022737349.1

Nucleotides
1. Adenylate kinase (d form)
   DAMP + DATP ⇌ 2 DADP  (cytosol)
   Genes: WP_054095566.1
2. Sulfate adenylyltransferase, EC 2.7.7.4
   ATP + H+ + Sulfate → Adenosine 5'-phosphosulfate + Diphosphate  (cytosol)
   Genes: WP_022736912.1

Coenzymes and prosthetic groups
1. 4 amino 5 hydroxymethyl 2 methylpyrimidine synthetase
   5-amino-1-(5-phospho-D-ribosyl)imidazole + H2O → 4-Amino-5-hydroxymethyl-2-methylpyrimidine + Glycolaldehyde + 0.5 O2 + Phosphate  (cytosol)
   Genes: WP_054096267.1
2. Biotin synthase, EC 2.8.1.6
   Dethiobiotin + 2 Sulfur → Biotin + H+ + Hydrogen sulfide  (cytosol)
   Genes: WP_054096244.1

Purine metabolism (De novo)
1. Phosphoribosylaminoimidazole carboxylase  ATP dependent
   5-amino-1-(5-phospho-D-ribosyl)imidazole + ATP + CO2 + H2O → 5-amino-1-(5-phospho-D-ribosyl)imidazole-4-carboxylate + ADP + 2 H+ + Phosphate  (cytosol)
   Genes: WP_054095606.1 and WP_054095624.1

Stickland Reaction
1. D-alanine transaminase, EC 2.6.1.21
   2-Oxoglutarate + D-Alanine ⇌ D-Glutamate + Pyruvate  (cytosol)
   Genes: WP_022736138.1

Redox Metabolism
1. Aldehyde dehydrogenase  formaldehyde  NAD, EC 1.2.1.46
   Formaldehyde + H2O + NAD+ → Formate + 2 H+ + NADH  (cytosol)
   Genes: WP_054095550.1

Tryptophan metabolism
1. Aldehyde dehydrogenase (indole-3-acetaldehyde, NAD), EC 1.2.1.3
   H2O + NAD+ + Indole 3 acetaldehyde → 2 H+ + NADH + Indole 3 acetate  (cytosol)
   Genes: WP_022736777.1
2. Tryptophan transaminase, EC 2.6.1.27
   2-Oxoglutarate + L-Tryptophan ⇌ L-Glutamate + Indolepyruvate  (cytosol)
   Genes: WP_022737704.1 or WP_054096350.1 or WP_083464810.1

Sulfur metabolism
1. Adenosine 5'-phosphosulfate reductase;, EC 1.8.4.10
   Adenosine 5'-phosphosulfate + Reduced thioredoxin → AMP + 2 H+ + Sulfite + Oxidized thioredoxin  (cytosol)
   Genes: WP_022736914.1
2. Sulfite reductase (menaquinol) periplasmic
   3 Menaquinol 8 [cytosol] + 2 H+ [periplasm] + Sulfite [periplasm] → 3 Menaquinone 8 [cytosol] + 3 H2O [periplasm] + Hydrogen sulfide [periplasm]

ARG transport
1. Arginine/ornithine antiporter
   Ornithine [cytosol] + L-Arginine [extracellular space] ⇌ L-Arginine [cytosol] + Ornithine [extracellular space]
   Genes: WP_054095907.1

Alternate Carbon and Nitrogen source, Amines and Polyamines Metabolism
1. Betaine-aldehyde dehydrogenase, EC 1.2.1.8
   Betaine aldehyde + H2O + NADP+ → Glycine betaine + 2 H+ + NADPH  (cytosol)
   Genes: WP_022737874.1

Cellulose Metabolism
1. Cellobiose phosphorylase, EC 2.4.1.20
   Phosphate + Cellobiose ⇌ D-Glucose 1-phosphate + D-Glucose  (cytosol)
2. Endoglucanase (beta-1,4 glc) (extracellular)
   124 H2O + Celluose (n=500 repeating units, beta-1,4 glc) → 125 Cellulose (n=4 repeating units)  (extracellular space)
   Genes: WP_054095585.1

Other Amino Acid Metabolism
1. Choline dehydrogenase, EC 1.1.1.1
   Choline + NAD+ → Betaine aldehyde + H+ + NADH  (cytosol)
2. D amino acid oxidase, EC 1.4.3.3
   D-Alanine + H2O + O2 → Hydrogen peroxide + Ammonium + Pyruvate  (cytosol)
   Genes: WP_054095976.1

Glycerolipid metabolism
1. Dihydroxyacetone kinase, EC 2.7.1.29
   ATP + Dihydroxyacetone → ADP + Dihydroxyacetone phosphate + H+  (cytosol)
   Genes: WP_029071873.1
2. D-Glyceraldehyde dehydrogenase, EC 1.2.1.3
   D-Glyceraldehyde + H2O + NAD+ → (R)-Glycerate + 2 H+ + NADH  (cytosol)
   Genes: WP_022736777.1 or WP_054095550.1

Folate biosynthesis
1. Dihydroneopterin aldolase
   Dihydroneopterin → Glycolaldehyde + 2 Amino 4 hydroxy 6 hydroxymethyl 7 8 dihydropteridine  (cytosol)
   Genes: WP_022738766.1
2. Dihydropteroate synthase
   4-Aminobenzoate + 2 Amino 4 hydroxy 6 hydroxymethyl 7 8 dihydropteridine → Dihydropteroate + H2O  (cytosol)
   Genes: WP_054095528.1

UTP/CTP de novo Synthesis
1. DHORD3, EC 1.3.3.1
   (S)-Dihydroorotate + Menaquinone 6 ⇌ Orotate + Menaquinol 6  (cytosol)
   Genes: WP_029071996.1

Riboflavin metabolism
1. GTP cyclohydrolase II
   GTP + 3 H2O → Formate + 2 H+ + Diphosphate + 2 5 Diamino 6 hydroxy 4 5 phosphoribosylamino pyrimidine  (cytosol)
   Genes: WP_054095374.1
2. Diaminohydroxyphosphoribosylaminopyrimidine deaminase
   H+ + H2O + 2 5 Diamino 6 hydroxy 4 5 phosphoribosylamino pyrimidine → 5-Amino-6-(5'-phosphoribosylamino)uracil + Ammonium  (cytosol)
   Genes: WP_083464791.1

Fatty acid synthesis
1. Fatty acid biosynthesis (n-C20:0)
   3 H+ + Malonyl-[acyl-carrier protein] + 2 NADPH + Octadecanoyl-ACP (n-C18:0ACP) → Acyl carrier protein + CO2 + H2O + 2 NADP+ + Eicosanoyl-ACP (n-C20:0)  (cytosol)

Fructose and mannose metabolism
1. D Fructose 1 phosphate D glyceraldehyde 3 phosphate lyase, EC 4.1.2.13
   D-Fructose 1-phosphate ⇌ Dihydroxyacetone phosphate + D-Glyceraldehyde  (cytosol)
   Genes: WP_022737361.1

Phosphate and sulfur
1. FMN dependent monooxygenase  hexanesulfonate
   O2 + Flavin mononucleotide reduced + Hexanesulfonate → FMN + H+ + H2O + Sulfite + Hexanal  (cytosol)
2. FMN dependent monooxygenase  taurine
   O2 + Taurine + Flavin mononucleotide reduced → FMN + H+ + H2O + Sulfite + Aminoacetaldehyde  (cytosol)

Photosynthesis
1. Ferredoxin---NADP+ reductase, EC 1.18.1.2
   H+ + NADP+ + 2 Reduced ferredoxin ⇌ NADPH + 2 Oxidized ferredoxin  (cytosol)

Respiratory chain
1. FRDO, EC 1.18.1.2
   NADP+ + Reduced ferredoxin ⇌ H+ + NADPH + Oxidized ferredoxin  (cytosol)
2. LDH D1
   D-Lactate + Menaquinone 6 → Pyruvate + Menaquinol 6  (cytosol)

One carbon pool by folate
1. Glycine cleavage complex, EC 2.1.2.10
   5,6,7,8-Tetrahydrofolate + S Aminomethyldihydrolipoylprotein → 5,10-Methylenetetrahydrofolate + Ammonium + Dihydrolipolprotein  (cytosol)
   Genes: WP_054095413.1

Galactose metabolism
1. Beta-glucuronidase (tryptophanyl)
   H2O + Tryptophanyl-beta-D-glucuronide → D-Glucuronate + H+ + L-Tryptophan  (cytosol)
2. Glucuronosyltransferase (tryptophanyl)
   L-Tryptophan + UDP-D-glucuronate ⇌ UDP + Tryptophanyl-beta-D-glucuronide  (cytosol)

Putative Transporters
1. D-glucarate transport via proton symport, reversible
   D-Glucarate [extracellular space] + H+ [extracellular space] ⇌ D-Glucarate [cytosol] + H+ [cytosol]
2. 3-phenylpropionate transport via proton symport, reversible
   H+ [extracellular space] + Phenylpropanoate [extracellular space] ⇌ H+ [cytosol] + Phenylpropanoate [cytosol]
   Genes: WP_054096120.1

Glyoxylate Metabolism
1. Glycerate kinase, EC 2.7.1.31
   ATP + (R)-Glycerate → 3-Phospho-D-glycerate + ADP + H+  (cytosol)
   Genes: WP_083465155.1

Glutathione metabolism
1. Glutathione peridoxase, EC 1.11.1.9
   2 Reduced glutathione + Hydrogen peroxide → Oxidized glutathione + 2 H2O  (cytosol)
   Genes: WP_022736483.1

Terpenoid backbone biosynthesis
1. Hydroxymethylglutaryl-CoA lyase, EC 4.1.3.4
   Hydroxymethylglutaryl CoA → Acetoacetate + Acetyl-CoA  (cytosol)
   Genes: WP_022736473.1

Glycine, serine, alanine, and threonine metabolism
1. HSDx, EC 1.1.1.3
   L-Homoserine + NAD+ ⇌ L-Aspartate 4-semialdehyde + H+ + NADH  (cytosol)
   Genes: WP_022736927.1

Citrate cycle (TCA cycle)
1. Isocitrate dehydrogenase (NAD), EC 1.1.1.41
   Isocitrate + NAD+ ⇌ 2-Oxoglutarate + CO2 + NADH  (cytosol)
   Genes: WP_054096026.1

Starch and sucrose metabolism
1. Alpha glucosidase, EC 3.2.1.20
   H2O + Maltose → 2 D-Glucose  (cytosol)
   Genes: WP_022738056.1

1 2 Propanediol Catabolism
1. Methylmalonate-semialdehyde dehydrogenase (propanol), EC 1.2.1.87
   CoA + NAD+ + Propanal ⇌ H+ + NADH + Propanoyl-CoA  (cytosol)

Nicotinate and nicotinamide metabolism
1. NAPRTase, EC 2.4.2.11
   H+ + Nicotinate + 5-Phospho-alpha-D-ribose 1-diphosphate → Nicotinate D-ribonucleotide + Diphosphate  (cytosol)
   Genes: WP_022738567.1

Biomass and maintenance functions
1. Nucleoside-triphosphatase (ATP), EC 3.6.4.9
   ATP + H2O → ADP + H+ + Phosphate  (cytosol)
   Genes: WP_022736396.1 or WP_022736665.1 or WP_022737530.1 or WP_083464832.1
2. ATP maintenance requirement, EC 3.6.1.15, 3.6.1.3, 3.6.1.5
   ATP + H2O → ADP + H+ + Phosphate  (cytosol)
   Genes: none (spontaneous)

Alternate Carbon source
1. Raffinose hydrolase, EC 3.2.1.26
   H2O + Raffinose → D-Fructose + Melibiose  (periplasm)

Glycogen and sucrose metabolism
1. Sucrose-phosphate phosphatase, EC 3.1.3.24
   H2O + Sucrose 6-phosphate → Phosphate + Sucrose  (cytosol)

Alanine, aspartate and glutamate metabolism
1. Serine-pyruvate aminotransferase, EC 2.6.1.51
   Pyruvate + L-Serine ⇌ L-Alanine + Hydroxypyruvate  (cytosol)
   Genes: WP_054096503.1

Cofactor and Prosthetic Group Metabolism
1. Hydrogen peroxide reductase (thioredoxin), EC 1.11.1.16
   Hydrogen peroxide + Reduced thioredoxin → 2 H2O + Oxidized thioredoxin  (cytosol)
   Genes: (WP_022735688.1 and WP_022736485.1) or (WP_022735688.1 and WP_022737135.1) or (WP_022735688.1 and WP_054095479.1)

Aminosugar metabolism
1. UDP-N-acetyl-D-glucosamine 2-epimerase (Hydrolysis), EC 5.1.3.7
   H2O + UDP-N-acetyl-D-glucosamine → N-Acetyl-D-mannosamine + H+ + UDP  (cytosol)
   Genes: WP_022737444.1